DTDP-L-rhamnose biosynthesis in Pandoraea morbifera

Class: Carbohydrate biosynthesis. Proteins placed by automatic annotation (unreviewed entries).

Member: dTDP-4-dehydrorhamnose 3,5-epimerase (EC 5.1.3.13). Genes: rfbC (PMO31116_03277, A0A5E4WKW7)
  dTDP-4-dehydro-6-deoxy-alpha-D-glucose = dTDP-4-dehydro-beta-L-rhamnose [RHEA:16969]
Member: dTDP-4-dehydrorhamnose reductase (EC 1.1.1.133). Genes: PMO31116_03328 (A0A5E4WLZ0)
  dTDP-beta-L-rhamnose + NADP(+) = dTDP-4-dehydro-beta-L-rhamnose + NADPH + H(+) [RHEA:21796]
